EMBL GEMs Paracoccus zeaxanthinifaciens ATCC 21588: Murein Recycling
Organism: Paracoccus zeaxanthinifaciens ATCC 21588
19 reactions and 20 genes.
The model file names no subsystems; reactions are grouped by the subsystem or pathway that their identifiers have in BiGG, VMH, KEGG or MetaCyc, so a group may be only a fragment of its pathway.

1. Murein D,D-endopeptidase (murein5px4p) (periplasm)
   H2O + Two disacharide linked murein units, pentapeptide crosslinked tetrapeptide (A2pm->D-ala) (middle of chain) → Two linked disacharide pentapeptide and tetrapeptide murein units (uncrosslinked, middle of chain)  (periplasm)
   Genes: WP_040596003.1 or WP_084686547.1

2. Murein D,D-endopeptidase (murein4px4px4p) (periplasm)
   H2O + Three disacharide linked murein units (tetrapeptide crosslinked tetrapeptide (A2pm->D-ala) & tetrapeptide corsslinked tetrapeptide (A2pm->D-ala)) (middle of chain) → Three disacharide linked murein units (tetrapeptide crosslinked tetrapeptide (A2pm->D-ala), one uncrosslinked tetrapaptide) (middle of chain)  (periplasm)
   Genes: WP_040596003.1 or WP_084686547.1

3. Murein lytic transglycosylase (murein4px4p4p) (periplasm)
   Three disacharide linked murein units (tetrapeptide crosslinked tetrapeptide (A2pm->D-ala), one uncrosslinked tetrapaptide) (middle of chain) → N-Acetyl-D-glucosamine(anhydrous)N-Acetylmuramyl-tetrapeptide + Two disacharide linked murein units, tetrapeptide corsslinked tetrapeptide (A2pm->D-ala) (middle of chain)  (periplasm)
   Genes: WP_022707265.1 or WP_022708502.1 or WP_028725462.1 or WP_084686369.1 or WP_084686671.1

4. N-Acetyl-D-glucosamine(anhydrous)N-Acetylmuramyl-tetrapeptide amidase (periplasm)
   N-Acetyl-D-glucosamine(anhydrous)N-Acetylmuramyl-tetrapeptide + H2O → L-alanine-D-glutamate-meso-2,6-diaminoheptanedioate-D-alanine + N-Acetyl-D-glucosamine(anhydrous)N-Acetylmuramic acid  (periplasm)
   Genes: WP_022707400.1

5. Tetrapeptide (LalaDgluMdapDala) transport via ABC system (periplasm)
   ATP [cytosol] + H2O [cytosol] + L-alanine-D-glutamate-meso-2,6-diaminoheptanedioate-D-alanine [periplasm] → L-alanine-D-glutamate-meso-2,6-diaminoheptanedioate-D-alanine [cytosol] + ADP [cytosol] + H+ [cytosol] + Phosphate [cytosol]
   Genes: WP_022707624.1 and WP_022707625.1 and WP_022707627.1 and WP_022707628.1 and WP_084686585.1

6. Tetrapeptide L,D-carboxypeptidase
   L-alanine-D-glutamate-meso-2,6-diaminoheptanedioate-D-alanine + H2O → L-alanine-D-glutamate-meso-2,6-diaminoheptanedioate + D-Alanine  (cytosol)

7. UDP-N-acetylmuramate:L-alanyl-gamma-D-glutamyl-meso-diaminopimelate ligase
   L-alanine-D-glutamate-meso-2,6-diaminoheptanedioate + ATP + UDP-N-acetylmuramate → ADP + H+ + Phosphate + UDP-N-acetylmuramoyl-L-alanyl-D-gamma-glutamyl-meso-2,6-diaminopimelate  (cytosol)

8. GlcNAc-anhMurNAc transport in via proton symport (periplasm)
   N-Acetyl-D-glucosamine(anhydrous)N-Acetylmuramic acid [periplasm] + H+ [periplasm] → N-Acetyl-D-glucosamine(anhydrous)N-Acetylmuramic acid [cytosol] + H+ [cytosol]

9. N-Acetyl-D-glucosamine(anhydrous)N-Acetylmuramyl beta -1,4-N-acetylglucosaminidase
   N-Acetyl-D-glucosamine(anhydrous)N-Acetylmuramic acid + H2O → N-Acetyl-D-glucosamine + 1,6-anhydrous-N-Acetylmuramate  (cytosol)
   Genes: WP_022707184.1

10. N-acetylglucosamine kinase, EC 2.7.1.59
   N-Acetyl-D-glucosamine + ATP → N-Acetyl-D-glucosamine 6-phosphate + ADP + H+  (cytosol)
   Genes: WP_028725693.1

11. 1,6-anhydrous-N-Acetylmuramate kinase
   1,6-anhydrous-N-Acetylmuramate + ATP + H2O → N-acetylmuramate 6-phosphate + ADP + H+  (cytosol)
   Genes: WP_022707568.1

12. Murein D,D-endopeptidase (murein4px4p) (periplasm)
   H2O + Two disacharide linked murein units, tetrapeptide corsslinked tetrapeptide (A2pm->D-ala) (middle of chain) → Two linked disacharide tetrapeptide murein units (uncrosslinked, middle of chain)  (periplasm)
   Genes: WP_040596003.1 or WP_084686547.1

13. Murein lytic transglycosylase (murein4p4p) (periplasm)
   Two linked disacharide tetrapeptide murein units (uncrosslinked, middle of chain) → 2 N-Acetyl-D-glucosamine(anhydrous)N-Acetylmuramyl-tetrapeptide  (periplasm)
   Genes: WP_022707265.1 or WP_022708502.1 or WP_028725462.1 or WP_084686369.1 or WP_084686671.1

14. Murein L,D-endopeptidase (murein3px3p) (periplasm)
   H2O + Two disacharide linked murein units, tripeptide crosslinked tripeptide (A2pm->A2pm) (middle of chain) → Two linked disacharide tripeptide murein units (uncrosslinked, middle of chain)  (periplasm)
   Genes: WP_022707901.1 or WP_022708169.1 or WP_028725779.1 or WP_040596012.1

15. Murein lytic transglycosylase (murein3p3p) (periplasm)
   Two linked disacharide tripeptide murein units (uncrosslinked, middle of chain) → 2 N-Acetyl-D-glucosamine(anhydrous)N-Acetylmuramyl-tripeptide  (periplasm)
   Genes: WP_022707265.1 or WP_022708502.1 or WP_028725462.1 or WP_084686369.1 or WP_084686671.1

16. N-Acetyl-D-glucosamine(anhydrous)N-Acetylmuramyl-tripeptide amidase (periplasm)
   N-Acetyl-D-glucosamine(anhydrous)N-Acetylmuramyl-tripeptide + H2O → L-alanine-D-glutamate-meso-2,6-diaminoheptanedioate + N-Acetyl-D-glucosamine(anhydrous)N-Acetylmuramic acid  (periplasm)
   Genes: WP_022707400.1

17. Tripeptide (LalaDgluMdap) transport via ABC system (periplasm)
   ATP [cytosol] + H2O [cytosol] + L-alanine-D-glutamate-meso-2,6-diaminoheptanedioate [periplasm] → L-alanine-D-glutamate-meso-2,6-diaminoheptanedioate [cytosol] + ADP [cytosol] + H+ [cytosol] + Phosphate [cytosol]
   Genes: WP_022707624.1 and WP_022707625.1 and WP_022707627.1 and WP_022707628.1 and WP_084686585.1

18. Murein L,D-endopeptidase (murein5px3p) (periplasm)
   H2O + Two disacharide linked murein units, pentapeptide corsslinked tripeptide (A2pm->A2pm) (middle of chain) → Two linked disacharide pentapeptide and tripeptide murein units (uncrosslinked, middle of chain)  (periplasm)
   Genes: WP_022707901.1 or WP_022708169.1 or WP_028725779.1 or WP_040596012.1

19. Murein lytic transglycosylase (murein4p3p) (periplasm)
   Two linked disacharide tetrapeptide and tripeptide murein units (uncrosslinked, middle of chain) → N-Acetyl-D-glucosamine(anhydrous)N-Acetylmuramyl-tripeptide + N-Acetyl-D-glucosamine(anhydrous)N-Acetylmuramyl-tetrapeptide  (periplasm)
   Genes: WP_022707265.1 or WP_022708502.1 or WP_028725462.1 or WP_084686369.1 or WP_084686671.1

Genes: WP_022707624.1, WP_022707625.1, WP_022707627.1, WP_022707628.1, WP_084686585.1, WP_028725693.1, WP_022707400.1, WP_022707184.1, WP_022707568.1, WP_040596003.1, WP_084686547.1, WP_022707901.1, WP_022708169.1, WP_028725779.1, WP_040596012.1, WP_022707265.1, WP_022708502.1, WP_028725462.1, WP_084686369.1, WP_084686671.1